Pathway: Valine, leucine and isoleucine biosynthesis - Ruminococcus albus
KEGG pathway ral00290
Organism: Ruminococcus albus (Prokaryotes > Bacteria > Clostridia > Ruminococcus)
Projected from a reference pathway through KEGG orthologs, so not all of it need apply to this organism.
Only part of this genome's gene assignments is listed here.
Class: Metabolism > Amino acid metabolism

## Valine/isoleucine biosynthesis, pyruvate => valine / 2-oxobutanoate => isoleucine (module M00019, complete in this genome)
1. Pyruvate => (S)-2-Acetolactate. (S)-2-Acetolactate + CO2 <=> 2 Pyruvate (R00226, EC 2.2.1.6). Catalysed by acetolactate synthase I/II/III large subunit: Rumal_0494, Rumal_0605; acetolactate synthase I/III small subunit: Rumal_0496.
2. (S)-2-Acetolactate <=> 3-Hydroxy-3-methyl-2-oxobutanoic acid (R05071, EC 1.1.1.86). Catalysed by ketol-acid reductoisomerase: Rumal_0497.
3. 3-Hydroxy-3-methyl-2-oxobutanoic acid <=> (R)-2,3-Dihydroxy-3-methylbutanoate. (R)-2,3-Dihydroxy-3-methylbutanoate + NADP+ <=> 3-Hydroxy-3-methyl-2-oxobutanoic acid + NADPH + H+ (R04440, EC 1.1.1.86). Catalysed by ketol-acid reductoisomerase: Rumal_0497.
* Alternative to steps 2-3: (S)-2-Acetolactate => (R)-2,3-Dihydroxy-3-methylbutanoate. (R)-2,3-Dihydroxy-3-methylbutanoate + NADP+ <=> (S)-2-Acetolactate + NADPH + H+ (R04439, EC 1.1.1.86). Catalysed by ketol-acid reductoisomerase: Rumal_0497.
4. (R)-2,3-Dihydroxy-3-methylbutanoate => 3-Methyl-2-oxobutanoic acid. (R)-2,3-Dihydroxy-3-methylbutanoate <=> 3-Methyl-2-oxobutanoic acid + H2O (R04441, EC 4.2.1.9). Catalysed by dihydroxy-acid dehydratase: Rumal_2870.
5. 3-Methyl-2-oxobutanoic acid => L-Valine. L-Valine + 2-Oxoglutarate <=> 3-Methyl-2-oxobutanoic acid + L-Glutamate (R01214, EC 2.6.1.42). Catalysed by branched-chain amino acid aminotransferase: Rumal_2344.
6. New starting compound: 2-Oxobutanoate => (S)-2-Aceto-2-hydroxybutanoate. Pyruvate + 2-Oxobutanoate <=> (S)-2-Aceto-2-hydroxybutanoate + CO2 (R08648, EC 2.2.1.6). Catalysed by acetolactate synthase I/II/III large subunit: Rumal_0494, Rumal_0605; acetolactate synthase I/III small subunit: Rumal_0496.
7. (S)-2-Aceto-2-hydroxybutanoate <=> (R)-3-Hydroxy-3-methyl-2-oxopentanoate (R05069, EC 1.1.1.86). Catalysed by ketol-acid reductoisomerase: Rumal_0497.
8. (R)-3-Hydroxy-3-methyl-2-oxopentanoate <=> (R)-2,3-Dihydroxy-3-methylpentanoate. (R)-2,3-Dihydroxy-3-methylpentanoate + NADP+ <=> (R)-3-Hydroxy-3-methyl-2-oxopentanoate + NADPH + H+ (R05068, EC 1.1.1.86). Catalysed by ketol-acid reductoisomerase: Rumal_0497.
9. (R)-2,3-Dihydroxy-3-methylpentanoate => (S)-3-Methyl-2-oxopentanoic acid. (R)-2,3-Dihydroxy-3-methylpentanoate <=> (S)-3-Methyl-2-oxopentanoic acid + H2O (R05070, EC 4.2.1.9). Catalysed by dihydroxy-acid dehydratase: Rumal_2870.
10. (S)-3-Methyl-2-oxopentanoic acid => L-Isoleucine. L-Isoleucine + 2-Oxoglutarate <=> (S)-3-Methyl-2-oxopentanoic acid + L-Glutamate (R02199, EC 2.6.1.42). Catalysed by branched-chain amino acid aminotransferase: Rumal_2344.

## Leucine biosynthesis, 2-oxoisovalerate => 2-oxoisocaproate (module M00432, complete in this genome)
1. 3-Methyl-2-oxobutanoic acid + Acetyl-CoA => alpha-Isopropylmalate. alpha-Isopropylmalate + CoA <=> Acetyl-CoA + 3-Methyl-2-oxobutanoic acid + H2O (R01213, EC 2.3.3.13). Catalysed by 2-isopropylmalate synthase: Rumal_2096.
2. alpha-Isopropylmalate <=> (2R,3S)-3-Isopropylmalate. alpha-Isopropylmalate <=> 2-Isopropylmaleate + H2O (R03968, EC 4.2.1.33). Catalysed by 3-isopropylmalate/(R)-2-methylmalate dehydratase large subunit: Rumal_3709; 3-isopropylmalate/(R)-2-methylmalate dehydratase small subunit: Rumal_3707. Then: (2R,3S)-3-Isopropylmalate <=> 2-Isopropylmaleate + H2O (R04001, EC 4.2.1.33). Catalysed by 3-isopropylmalate/(R)-2-methylmalate dehydratase large subunit: Rumal_3709; 3-isopropylmalate/(R)-2-methylmalate dehydratase small subunit: Rumal_3707.
3. (2R,3S)-3-Isopropylmalate => 4-Methyl-2-oxopentanoate. (2R,3S)-3-Isopropylmalate + NAD+ <=> (2S)-2-Isopropyl-3-oxosuccinate + NADH + H+ (R04426, EC 1.1.1.85). Catalysed by 3-isopropylmalate dehydrogenase: Rumal_1042. Then: 4-Methyl-2-oxopentanoate + CO2 <=> (2S)-2-Isopropyl-3-oxosuccinate (R01652). Non-enzymatic.

## Isoleucine biosynthesis, pyruvate => 2-oxobutanoate (module M00535, partly present)
1. Pyruvate => (R)-2-Methylmalate. Reaction R07399.
2. (R)-2-Methylmalate => 2-Methylmaleate. (R)-2-Methylmalate <=> 2-Methylmaleate + H2O (R03896, EC 4.2.1.35). Catalysed by 3-isopropylmalate/(R)-2-methylmalate dehydratase large subunit: Rumal_3709; 3-isopropylmalate/(R)-2-methylmalate dehydratase small subunit: Rumal_3707.
3. 2-Methylmaleate => D-erythro-3-Methylmalate. 2-Methylmaleate + H2O <=> D-erythro-3-Methylmalate (R03898, EC 4.2.1.35). Catalysed by 3-isopropylmalate/(R)-2-methylmalate dehydratase large subunit: Rumal_3709; 3-isopropylmalate/(R)-2-methylmalate dehydratase small subunit: Rumal_3707.
4. D-erythro-3-Methylmalate => 2-Oxobutanoate. 2-Oxobutanoate + CO2 + NADH + H+ <=> D-erythro-3-Methylmalate + NAD+ (R00994, EC 1.1.1.85). Catalysed by 3-isopropylmalate dehydrogenase: Rumal_1042.

## Further reactions
* L-Threonine => 2-Oxobutanoate. L-Threonine <=> 2-Oxobutanoate + Ammonia (R00996, EC 4.3.1.19). Catalysed by threonine dehydratase: Rumal_3033.
* 3-Methyl-2-oxobutanoic acid <=> L-Valine. L-Valine + Pyruvate <=> 3-Methyl-2-oxobutanoic acid + L-Alanine (R01215, EC 2.6.1.66). Catalysed by alanine-synthesizing transaminase: Rumal_1017.
* L-Leucine <=> 4-Methyl-2-oxopentanoate. L-Leucine + 2-Oxoglutarate <=> 4-Methyl-2-oxopentanoate + L-Glutamate (R01090, EC 2.6.1.42). Catalysed by branched-chain amino acid aminotransferase: Rumal_2344.

## Modules complete in this genome
* Valine/isoleucine biosynthesis, pyruvate => valine / 2-oxobutanoate => isoleucine (M00019)
* Isoleucine biosynthesis, threonine => 2-oxobutanoate => isoleucine (M00570)
* Leucine biosynthesis, 2-oxoisovalerate => 2-oxoisocaproate (M00432)
